Beta-alanine biosynthesis in Helianthus annuus

Class: Amino-acid biosynthesis. Proteins placed by automatic annotation (unreviewed entries).

Other members. Genes: PYD1 (HannXRQ_Chr16g0511571, A0A251RYR3), HannXRQ_Chr15g0492101 (A0A251SBM6)
